Complement Pathway (SMP0120903, PW122166)

Organism: Mus musculus
Category: Protein Pathway / Immunological; Kinase Signaling; Pathogen-Activated Signaling; Cellular Response
Propagated by homology from SMP0063814

Description:
The complement system includes three separate pathways that lead to complement's activation. These pathways all have different molecules that trigger their activation, but all of them lead to a response by phagocytes as part of a response by the innate immune system. In the alternative pathway, complement factor C3 can spontaneously hydrolyze to form a complex with water. Complement factor D is a protease that can work at the same time, and it cleaves complement factor B into factors Ba and Bb. the C3(H2O) complex can bind to factor Bb, which is a C3 convertase, and works to cleave factor C3 into C3a and C3b more quickly. The C3(H2O)Bb complex also binds factor B, leading to easier cleavage into Ba and Bb by factor D. Following this, complement factor C3b can bind to the surface of cells, and on host cells, proteins on the cell membrane can bind to C3b, preventing it from forming complement factor C5 convertase. However, on pathogen cells, these proteins do not exist, complement factor Bb can bind to two molecules of C3b, forming a C5-convertase which is the end point of the other two pathways. In the lectin pathway, mannan-binding lectin serine proteases (MASP) 1 and 2, as well as mannose-binding protein C bind to carbohydrates, specifically mannose, glucose and sugars with specific hydroxide group placements. These sugars are found in the cell walls of bacteria such as salmonella and listeria, as well as some viruses, including HIV-1, and fungal pathogens, such as candida. After the sugar is bound by the proteins, it activates the serine proteases, which then can cleave complement C2 and C4 into C2a, C2b, C4a and C4b respectively. Factors C4b and C2a (sometimes called C2b) can interact to form C3 convertase, which is identical in function to the C3 convertase formed by the alternative pathway, and it works to cleave C3 into C3a and C3b more quickly. Finally for this pathway, a molecule of C3b interacts with the preexisting C3 convertase complex, forming the C5 convertase complex that cleaves factor C5 into C5a and C5b. The final pathway that leads to this point is the classical complement pathway. This pathway is activated by the binding of aggregated antibody-antigen complexes, as well as components of viral and bacterial cells such as lipopolysaccharides, to the C1q protein. C1q is part of the C1 complex, which also includes C1s and C1r. Binding of a substance to C1q causes a conformational change in C1r and C1s, allowing C1s to become an active protease, which then is able to cleave complement factors C2 and C4 into their a and b fragments, as in the lectin pathway. The remainder of the pathway is identical to that of the lectin pathway. Finally, after cleavage of C5 into C5a and C5b by any of the pathways, complement componenets C6, 7, 8 and 9 can interact with component C5b in order to form the membrane attack complex. This complex attaches to the plasma membrane of pathogen cells, forming a hole in the membrane and allowing diffusion of molecules in the cell, and eventually cell death if enough attack complex form.

Proteins:
Complement C4-B (C4b, Q6NWV8); Complement C5 (C5, A2AS36); Plasma protease C1 inhibitor (Serping1, Q9QX09); Complement C1q subcomponent subunit B (C1qb, Q3U793); Complement C2 (C2, O70350); Complement component C8 alpha chain (C8a, Q8CHK1); Complement C1q subcomponent subunit A (C1qa, Q9DCM6); Complement component C9 (C9, Q91XA7); Complement C1s-B subcomponent (C1s2, Q8CFG8); Complement C1q subcomponent subunit C (C1qc, Q6DI63); Complement C1r-A subcomponent (C1ra, Q9ET60); Complement factor D (Cfd, Q61280); Mannan-binding lectin serine protease 2 (Masp2, Q9Z338); Mannan-binding lectin serine protease 1 (Masp1, Q920S0); Complement factor B (Cfb, P04186); Complement C3 (C3, Q80XP1); Mannose-binding protein C (Mbl2, P41317)

Metabolites:
Carbohydrate

Reactions and transport:
1. Complement C3 (C3) => Complement C3 (C3) (the change is not specified)
2. Complement C5 (C5) => Complement C5 (C5) (the change is not specified)
3. Complement C4-B (C4b) => Complement C4-B (C4b) (the change is not specified)
4. Complement C2 (C2) => C3C5 convertase (2) (C2, C4b) + Complement C2 (C2)
5. Complement factor B (Cfb) => C3C5 convertase (1) (C3, Cfb) + Complement factor B (Cfb)

Regulation:
C3C5 convertase (2) (C2, C4b) activates (+) Complement C3 (C3)
C3C5 convertase (2) (C2, C4b) activates (+) Complement C5 (C5)
Complement C4-B (C4b) activates (+) C3C5 convertase (2) (C2, C4b)
Complement component C6 activates (+) Complement C5 (C5)b
Complement component C9 (C9) activates (+) Complement C5 (C5)b
Plasma protease C1 inhibitor (Serping1) activates (+) C1q Complex (C1s2, C1qb, C1qc, C1ra, C1qa)
Complement C3 (C3)b activates (+) C3C5 convertase (1) (C3, Cfb)
Complement C5 (C5)b activates (+) MAC (Membrane Attack Complex) (C8a, C9, C5)
Complement component C8  activates (+) Complement C5 (C5)b
Complement component C7 activates (+) Complement C5 (C5)b
Complement factor D (Cfd) activates (+) Complement factor B (Cfb)
C3C5 convertase (1) (C3, Cfb) activates (+) Complement C3 (C3)
C3C5 convertase (1) (C3, Cfb) activates (+) Complement C5 (C5)
C1q Complex (C1s2, C1qb, C1qc, C1ra, C1qa) activates (+) Complement C4
[MBL2,MASP1,MASP2 complex:Carbohydrate] activates (+) Complement C4
[MBL2,MASP1,MASP2 complex:Carbohydrate] activates (+) Complement C3 (C3)
Fb,C3 with H2O (C3, Cfb) activates (+) Complement C3 (C3)

References:
PMID 2578664, PMID 6356427, PMID 8364938, PMID 2993295, PMID 3862104, PMID 2777798, PMID 2303408, PMID 1711041, PMID 19468303